# Chromatin organisation > DNA methylation > RNA-independent DNA methylation > BRAT1-BRP1 anti-silencing regulator complex > component BRP1

Organism: Cucumis sativus
Source: MapMan bin assignment (MapMan store resource 536)

Genes assigned to this bin (1):
- csav3_3g019540

Identifier: 12.5.2.6.2
Parent bin: Chromatin organisation > DNA methylation > RNA-independent DNA methylation > BRAT1-BRP1 anti-silencing regulator complex
